Clusters of the STRING functional association network
Organism: Arabidopsis thaliana

Mixed, incl. CaM pathway, and Alfin: T24P15.10, PBL3, GRIK1, AL1, T10K17.140, SCPL27
Mixed, incl. 5-adenylylsulfate reductase-like 5/7, and Synergid death: F26P21.50, GFA2, PDIL5-1, NCRK, APRL5, ERF003, SAUR14
Preribosome, large subunit precursor, and Brix domain: PDE318, F26F24.12, YUP8H12R.24, BOP1, F14M19.10, Dl3925W, F22D16.13, F7C8.190, RDP1, BRIX1-2, MHF15.12, WDR12, T2D23.8, APUM24, MDB19.11, EBP2, T20N10_10, T32M21_200, MEE49, T8P21.10, T30D6.27
Mixed, incl. Receptor-like protein kinase ANXUR1-like, and Rapid ALkalinization Factor: RALFL15, T21L14, A8MR74_ARATH, T7P1, A8MRN0_ARATH, LRE, B3H6E3_ARATH, LRK10L-2.5, XI-E, CBP60E, RLP45, MLO7, dl3050c, RALFL17, F24J7.90, CYP76C3, PEX4, ANX2, CHX10, LLG2, PHOS32, WDL2, RLP7, PXMT1, LRK10L-2.1, RPS4B-2, MXF12.30, MXF12.3, MXF12.2, K15E6.170, MZA15.19, LLG1, CPK17, RALFL4, PIX7, RABA4D, LRX4, PEX1-2, THE1, CRK1-2, RALF23, CES101, HERK1, LLG3, FER4, MYB97, FER, KCS12, CHX15, F3K23.24, RLP21, T8P19.230, ANX1, RALF1, F19H22.210, LRX3, F7H1.5, PERK12
Mixed, incl. Malectin domain, and GPI-anchored protein LORELEI-like: T21L14, A8MR74_ARATH, T7P1, A8MRN0_ARATH, LRE, B3H6E3_ARATH, LRK10L-2.5, CBP60E, RLP45, MLO7, dl3050c, RALFL17, F24J7.90, CYP76C3, PEX4, LLG2, PHOS32, WDL2, LRK10L-2.1, RPS4B-2, MXF12.30, MXF12.3, MXF12.2, K15E6.170, MZA15.19, LLG1, CPK17, RALFL4, PIX7, LRX4, PEX1-2, THE1, RALF23, CES101, HERK1, LLG3, FER4, MYB97, FER, KCS12, CHX15, F3K23.24, RLP21, T8P19.230, ANX1, RALF1, F19H22.210, LRX3, PERK12
Mixed, incl. GPI-anchored protein LORELEI-like, and Receptor-like protein kinase ANXUR1-like: T21L14, A8MR74_ARATH, T7P1, A8MRN0_ARATH, LRE, MLO7, dl3050c, RALFL17, PEX4, LLG2, WDL2, MZA15.19, LLG1, CPK17, RALFL4, LRX4, PEX1-2, THE1, RALF23, HERK1, LLG3, FER4, MYB97, FER, CHX15, F3K23.24, ANX1, RALF1, LRX3, PERK12
Mixed, incl. GPI-anchored protein LORELEI-like, and Receptor-like protein kinase ANXUR1-like: T21L14, A8MR74_ARATH, T7P1, A8MRN0_ARATH, LRE, MLO7, dl3050c, RALFL17, LLG2, WDL2, LLG1, LRX4, THE1, RALF23, HERK1, FER4, MYB97, FER, ANX1, RALF1, LRX3
Mixed, incl. GPI-anchored protein LORELEI-like, and Pollen tube reception: LRE, MLO7, LLG2, LLG1, LRX4, THE1, RALF23, FER4, MYB97, FER, ANX1, RALF1, LRX3
Mixed, incl. Ferritin, and GPI-anchored protein LORELEI-like: LLG1, LRX4, THE1, FER4, RALF1
Preribosome, large subunit precursor, and Ribosome biogenesis protein BRX1: F26F24.12, YUP8H12R.24, BOP1, F14M19.10, Dl3925W, F22D16.13, F7C8.190, RDP1, BRIX1-2, MHF15.12, WDR12, EBP2, T20N10_10, T32M21_200, MEE49, T30D6.27
Rapid ALkalinization Factor (RALF) , and Hormone: T21L14, T7P1, A8MRN0_ARATH, dl3050c, RALFL17
Mixed, incl. GPI-anchored protein LORELEI-like, and Receptor-like protein kinase ANXUR1-like: PEX4, RALFL4, PEX1-2, LLG3, CHX15, F3K23.24, PERK12
Preribosome, large subunit precursor: F26F24.12, YUP8H12R.24, BOP1, Dl3925W, F7C8.190, RDP1, WDR12, EBP2, T32M21_200, MEE49, T30D6.27
Mixed, incl. Malectin domain, and Wall-associated receptor kinase C-terminal: B3H6E3_ARATH, LRK10L-2.5, CBP60E, RLP45, F24J7.90, CYP76C3, PHOS32, LRK10L-2.1, RPS4B-2, MXF12.30, MXF12.3, MXF12.2, K15E6.170, PIX7, CES101, KCS12, RLP21, T8P19.230, F19H22.210
Mixed, incl. PAN-like domain, and Universal stress protein PHOS32/34: CBP60E, F24J7.90, CYP76C3, PHOS32, RPS4B-2, MXF12.30, CES101, KCS12, T8P19.230, F19H22.210
PAN-like domain, and Malectin domain: F24J7.90, CYP76C3, MXF12.30, CES101, F19H22.210
Mixed, incl. PeBoW complex, and NLE (NUC135) domain: BOP1, Dl3925W, RDP1, WDR12, T32M21_200
Wall-associated receptor kinase C-terminal, and Receptor-like protein kinase FERONIA-like: B3H6E3_ARATH, LRK10L-2.5, LRK10L-2.1, MXF12.3, MXF12.2
Mixed, incl. Exocytic vesicle, and Class XI myosin, cargo binding domain: RALFL15, XI-E, CHX10, RABA4D, CRK1-2, F7H1.5
Mostly uncharacterized, incl. Regulation of calcium ion transport, and Thionin: F12A21.30, K24G6.7, JAL3, RLP4, T10O8.1, T27A16.28, SBT3.11, T15J14.5, F15N16, MFB13.1, LECRK81, VTL1, F3C22_190, LECRKS4, LECRK71, JAL19
Mostly uncharacterized, incl. Regulation of calcium ion transport, and LysM domain: F12A21.30, K24G6.7, RLP4, F15N16, MFB13.1, LECRK81, VTL1, F3C22_190, LECRKS4, LECRK71, JAL19
Mixed, incl. Regulation of calcium ion transport, and LysM domain: RLP4, MFB13.1, LECRK81, F3C22_190, JAL19
Mixed, incl. Thionin, and Peptidase S8, subtilisin, His-active site: JAL3, T10O8.1, T27A16.28, SBT3.11, T15J14.5
Mostly uncharacterized, incl. Radial axis specification, and Pollen-stigma interaction: F18G18.180, F15M4.14, F4JLP8_ARATH, F2I11.250, GH9B8, CAM4, Q1G378_ARATH, SFH3, IQM3, F2I11.290, T21B14.23, AGL71, MYA6.2, ANN3, PERK9, RPK1
Mixed, incl. Radial axis specification, and S-locus-specific glycoprotein/EP1: F18G18.180, F2I11.250, CAM4, Q1G378_ARATH, T21B14.23, RPK1
Mixed, incl. Pollen-stigma interaction, and Proline-rich receptor-like protein kinase PERK1-13-like: F4JLP8_ARATH, SFH3, F2I11.290, AGL71, MYA6.2, PERK9
Mostly uncharacterized, incl. NAD+ nucleosidase activity, and Powdery mildew resistance protein, RPW8 domain: F5O24.20, F19C24.23, F14G9.25, RLP9A, MES13, F4JA74_ARATH, PBL20, SD129, F12B7.7, GLR2.9, UNE11, F2P3.8, ABCA3, WAK1, Q5XV49_ARATH, Q6E248_ARATH, PDLP8, CRK14, NHL6, GLR2.7, F13B15.17, R18I.4, F9K23.7, CRK15, JAL44, PP2A6, MXF12.14, MOP9.2, T20D4.4, F9C16.7, Q9LTR0_ARATH, CPR5, ACA12, T15G18.160, HR4, HR2, CRK6-2, GRP3, DSC1, LURP1
Mostly uncharacterized, incl. Powdery mildew resistance protein, RPW8 domain, and Eukaryotic homologues of bacterial periplasmic substrate binding proteins.: F5O24.20, F19C24.23, MES13, F4JA74_ARATH, PBL20, SD129, F12B7.7, GLR2.9, UNE11, ABCA3, WAK1, Q6E248_ARATH, NHL6, GLR2.7, F13B15.17, PP2A6, T20D4.4, F9C16.7, Q9LTR0_ARATH, CPR5, ACA12, HR4, HR2, GRP3, DSC1, LURP1
Mixed, incl. Powdery mildew resistance protein, RPW8 domain, and AAA-type ATPase, N-terminal domain: F19C24.23, MES13, F12B7.7, UNE11, ABCA3, WAK1, F13B15.17, PP2A6, T20D4.4, F9C16.7, Q9LTR0_ARATH, ACA12, HR4, HR2, GRP3, LURP1
Mixed, incl. AAA-type ATPase, N-terminal domain, and P-type ATPase, subfamily IIB: F19C24.23, MES13, F12B7.7, UNE11, ABCA3, PP2A6, T20D4.4, F9C16.7, Q9LTR0_ARATH, ACA12, HR2
Mixed, incl. Disease resistance protein, RPW8-like, and Methyl jasmonate esterase activity: MES13, UNE11, PP2A6, Q9LTR0_ARATH, HR2
Mixed, incl. Response to symbiotic bacterium, and Calcium-binding EGF-like domain: WAK1, F13B15.17, HR4, GRP3, LURP1
Mixed, incl. Detection of molecule of bacterial origin, and Eukaryotic homologues of bacterial periplasmic substrate binding proteins.: F5O24.20, F4JA74_ARATH, SD129, GLR2.9, GLR2.7, DSC1
Mixed, incl. Virus X resistance protein-like, coiled-coil domain, and Malectin domain: F14G9.25, RLP9A, F2P3.8, Q5XV49_ARATH, PDLP8, CRK14, R18I.4, F9K23.7, CRK15, JAL44, MXF12.14, MOP9.2, T15G18.160, CRK6-2
Mixed, incl. Virus X resistance protein-like, coiled-coil domain, and Germin, manganese binding site: R18I.4, JAL44, MXF12.14, MOP9.2, T15G18.160
Virus X resistance protein-like, coiled-coil domain, and Salt stress response/antifungal: RLP9A, PDLP8, CRK14, F9K23.7, CRK15, CRK6-2
Mixed, incl. Late embryogenesis abundant protein Lea14-like, and Lipase 3 N-terminal region: F4IWG7_ARATH, K12B20.160, T3F17.21, F3O9.5, CPK7, ATC401, AAF, MDC12.6, F21J9.19, SAP7
Mixed, incl. Late embryogenesis abundant protein Lea14-like, and Glycosyl transferase family 2: F4IWG7_ARATH, T3F17.21, MDC12.6, F21J9.19, SAP7
Mixed, incl. Tyrosine-protein kinase, catalytic domain, and SCAMP family: T11J7.12, F21D18.32, F14B2.17, dl3195c, MNF13.13, PTI12, CPK15, PIRL5, NPF8.5, RH55, Q9LS84_ARATH, CARK1, FOA1, SCAMP3, F13I12.260, T20G20.12, T20G20.14, HIR3, SULTR3;1, F13M23.70, SCAMP5
Mixed, incl. Tyrosine-protein kinase, catalytic domain, and Glycine rich protein: T11J7.12, F14B2.17, dl3195c, MNF13.13, PTI12, CPK15, RH55, Q9LS84_ARATH, T20G20.12, T20G20.14, SULTR3;1, F13M23.70
